L-valine biosynthesis in Prochlorococcus marinus str. MIT 9301

Class: Amino-acid biosynthesis. Proteins placed by automatic annotation (unreviewed entries).

Sub-pathway: L-valine from pyruvate
Step 1 of 4: acetolactate synthase (EC 2.2.1.6). Genes: ilvB (P9301_05521, A3PBQ0), ilvN (P9301_13461, A3PDZ4)
  2 pyruvate + H(+) = (2S)-2-acetolactate + CO2 [RHEA:25249]
Step 4 of 4: branched-chain-amino-acid transaminase (EC 2.6.1.42). Genes: ilvE (P9301_09811, A3PCX9)
  L-leucine + 2-oxoglutarate = 4-methyl-2-oxopentanoate + L-glutamate [RHEA:18321]
  L-valine + 2-oxoglutarate = 3-methyl-2-oxobutanoate + L-glutamate [RHEA:24813]
  L-isoleucine + 2-oxoglutarate = (S)-3-methyl-2-oxopentanoate + L-glutamate [RHEA:24801]
